Organism: Selaginella moellendorffii
Source: MapMan bin assignment (PLAZA 5.0)

Pyridoxal 5'-phosphate synthase complex (2):
SMO117G0027, SMO364G0700

Salvage biosynthetic pathway (1):
SMO117G0213

MapMan bin: Coenzyme metabolism > pyridoxalphosphate biosynthesis
Identifier: 7.7
Parent bin: Coenzyme metabolism
Child terms with annotated genes: Coenzyme metabolism > pyridoxalphosphate biosynthesis > pyridoxal 5'-phosphate synthase complex (2); Coenzyme metabolism > pyridoxalphosphate biosynthesis > salvage biosynthetic pathway (1)
